Organism: Brassica rapa
Source: PlantRegMap

Genes with the motif in their promoter (627):
LOC103872219, LOC103839853, LOC103840154, LOC103864604, LOC103862145, LOC103863305, LOC103869927, LOC103830600, LOC103839153, LOC103872372, LOC103846847, LOC103846707, LOC103830824, LOC103861031, LOC103864972, LOC103840114, LOC103840902, LOC103852599, LOC103843435, LOC103833012, LOC103829196, LOC103869590, LOC103872319, LOC103844679, LOC103860609,
LOC103866622, LOC103840004, LOC103859790, LOC103857608, LOC103828558, LOC103851510, LOC103847205, LOC103837892, LOC103829375, LOC103851438, LOC103873739, LOC103863902, LOC103853333, LOC103865154, LOC103860437, LOC103828817, LOC103838378, LOC103872357, LOC103842380, LOC103831192, LOC103837511, LOC103849682, LOC103842326, LOC103827660, LOC103873045,
LOC103838564, TRNAF-GAA, LOC103856256, LOC103834201, LOC103853423, LOC103845537, LOC103871564, LOC103843663, LOC103870840, LOC103870562, MIR5725, LOC103858845, LOC103828518, LOC103863300, LOC103828547, LOC103850781, LOC103834924, LOC103854631, LOC103874094, LOC103858161, LOC103835599, LOC103871607, LOC103858320, LOC103868160, LOC103831621,
LOC103859075, LOC103875281, LOC103837466, TRNAG-UCC, LOC103833113, LOC103834776, LOC103866561, LOC103860855, LOC103832169, LOC103845153, LOC103859361, LOC103841287, LOC103838090, LOC103850284, LOC103836959, LOC103869153, LOC103827596, LOC103869170, LOC103846844, LOC103863329, LOC103854187, LOC103858288, LOC103827552, LOC103838963, LOC103843546,
LOC103850020, LOC103830245, LOC103858848, LOC103838830, LOC103843496, LOC103854783, LOC103831784, LOC103843948, LOC103844223, LOC103868076, LOC103869202, LOC103874970, LOC103863313, LOC103860594, LOC103840829, LOC103863691, LOC103846584, LOC103871407, LOC103868245, LOC103854210, LOC103843979, LOC103844628, LOC103865573, LOC103874665, TRNAG-GCC,
LOC103852223, LOC103844683, LOC103871728, LOC103829408, LOC103852729, LOC103829959, LOC103865327, LOC103869727, LOC103856956, LOC103874673, LOC103837386, LOC103852955, LOC103848310, LOC103861062, LOC103853207, LOC103862029, LOC103847163, LOC103843375, LOC103852879, LOC103849861, LOC103850810, LOC103857326, LOC103871599, LOC103841717, LOC103868164,
LOC103854408, LOC103831977, LOC103856109, LOC103830217, LOC103850535, LOC103870533, LOC103837509, LOC103854302, LOC103869186, LOC103846127, LOC103840759, LOC103864416, LOC103859561, LOC103850602, LOC103871288, LOC103834070, LOC103843522, LOC103837063, LOC103865299, LOC103863079, LOC103852641, LOC103829505, LOC103858847, LOC103841792, LOC103830650,
LOC103865521, LOC103831868, LOC103840794, LOC103837903, LOC103874153, LOC103861730, LOC103863682, LOC103847253, LOC103836187, LOC103851870, LOC103870781, LOC103849136, LOC103835104, TRNAR-UCU, LOC103847102, LOC103869109, LOC103828350, LOC103856733, LOC103834697, LOC103829147, LOC103838234, LOC103866708, LOC103831593, LOC103843595, LOC103868435,
LOC103834099, LOC103837763, LOC103873821, LOC103845818, LOC103872165, LOC103838630, LOC103864973, LOC103863093, LOC103865928, LOC103871736, LOC103844487, LOC103869214, LOC103838556, LOC103869624, LOC103828499, LOC103839959, LOC103846327, LOC103867599, LOC103871892, LOC103847998, LOC103827847, LOC103869154, LOC103862060, LOC103831643, LOC103873667,
LOC103872120, LOC103838086, LOC103845817, LOC103838492, LOC103836231, LOC103863140, LOC103833017, LOC103846876, LOC103866899, LOC103871989, LOC103846343, LOC103844180, LOC103835533, LOC103871566, LOC103868908, LOC103863978, LOC103866088, LOC103861204, LOC103830464, LOC103864493, LOC103844952, LOC103853227, LOC103831198, LOC103866547, LOC103828181,
LOC103869552, LOC103838783, LOC103830515, LOC103840557, LOC103867504, LOC103831071, LOC103854564, LOC103874849, LOC103851031, LOC103831034, LOC103867697, LOC103864560, LOC103874147, LOC103848331, LOC103843852, LOC103871364, LOC103872781, LOC103835950, LOC103840167, LOC103844386, LOC103832249, LOC103844798, LOC103850780, LOC103840431, LOC103834018,
LOC103874475, LOC103843391, LOC103855102, LOC103851102, TRNAR-ACG, LOC103840745, LOC103828258, LOC103873223, LOC103863815, LOC103833614, TRNAK-UUU, LOC103855556, LOC103833305, LOC103845812, LOC103842245, LOC103844910, LOC103846167, LOC103829133, LOC103829700, LOC103875291, LOC103841716, LOC103832851, LOC103872940, LOC103852050, LOC103873420,
LOC103849207, LOC103837289, LOC103868044, LOC103851248, LOC103835837, LOC103857013, LOC103838095, LOC103854451, LOC103841299, LOC103869626, TRNAI-AAU, LOC103829262, LOC103828714, LOC103858282, LOC103863208, LOC103870856, LOC103837567, LOC103836715, LOC103872906, LOC103872220, LOC103860206, LOC103858735, LOC103849999, LOC103837403, LOC103834597,
LOC103838824, LOC103834393, LOC103846701, LOC103861799, LOC103866245, LOC103867764, LOC103828920, LOC103849667, LOC103853127, LOC103850493, LOC103870535, LOC103852640, LOC103855729, LOC103850311, LOC103873128, LOC103865870, LOC103850128, LOC103834635, LOC103852437, LOC103854432, LOC103869213, LOC103839076, LOC103837884, LOC103863130, LOC103839206,
LOC103872094, LOC103835117, LOC103859751, LOC103871899, LOC103847769, LOC103842027, LOC103830896, LOC103852750, LOC103856955, LOC103848594, LOC103834567, LOC103847339, LOC103871165, LOC103870948, LOC103868756, LOC103875150, LOC103857073, LOC103856142, LOC103868286, LOC103872119, LOC103839677, LOC103853670, LOC103833374, LOC103847175, LOC103866942,
LOC103869653, LOC103840758, LOC103834999, LOC103865428, LOC103851379, LOC103869985, LOC103840909, LOC103836576, LOC103872778, LOC103840120, LOC103830034, LOC103858768, LOC103868228, LOC103845854, MIR5720, LOC103871331, LOC103869244, LOC103853024, TRNAV-AAC, LOC103866701, LOC103829938, LOC103865929, LOC103836667, LOC103847473, LOC103832130,
LOC103874969, LOC103835800, LOC103858578, LOC103828066, LOC103836579, LOC103862310, LOC103850770, LOC103837409, LOC103858191, LOC103845258, LOC103851608, LOC103850658, LOC103846943, LOC103828927, LOC103835503, LOC103834982, LOC103862503, LOC103850026, LOC103852182, LOC103858983, LOC103832791, LOC103832358, LOC103850004, LOC103848825, LOC103845639,
LOC103841705, LOC103835758, LOC103840041, LOC103851849, LOC103830142, LOC103868496, LOC103871465, LOC103833703, TRNAD-GUC, LOC103857398, LOC103871448, LOC103833968, LOC103846328, LOC103851043, LOC103837916, LOC103834606, LOC103867476, LOC103855472, LOC103834098, LOC103858803, LOC103857399, LOC103868874, LOC103867695, LOC103840846, LOC103871759,
LOC103839037, LOC103840706, LOC103849214, LOC103851899, LOC103842623, LOC103863920, LOC103857679, LOC103830979, LOC103858790, LOC103849311, LOC103873701, LOC103830813, LOC103873581, LOC103840837, LOC103831233, LOC103861266, LOC103867788, LOC103856060, LOC103870681, LOC103832651, LOC103860577, LOC103840068, LOC103839618, LOC103864903, LOC103842308,
LOC103867219, LOC103871280, LOC103828273, LOC103873946, LOC103858384, LOC103870256, LOC103842736, LOC103846238, LOC103860345, LOC103871453, LOC103837072, LOC103846520, TRNAH-GUG, LOC103862762, LOC103865885, LOC103842644, LOC103855813, LOC103867516, LOC103845668, LOC103856701, LOC103852196, LOC103856861, LOC103849710, LOC103857634, LOC103831818,
LOC103852005, LOC103849673, LOC103844667, LOC103836909, LOC103832445, LOC103836868, LOC103861000, LOC103864209, LOC103846029, LOC103829710, LOC103866430, LOC103870985, LOC103858031, TRNAR-CCG, LOC103857414, LOC103853139, LOC103829400, LOC103853519, LOC103861525, LOC103858385, LOC103846401, TRNAL-UAA, LOC103831285, LOC103842461, LOC103859723,
LOC103837285, LOC103857636, LOC103844813, LOC103835801, LOC103831561, LOC103838370, LOC103850199, LOC103859629, LOC103848593, LOC103854409, LOC103839623, LOC103841396, LOC103851410, LOC103836157, LOC103858371, LOC103867731, LOC103872907, LOC103845401, LOC103845260, LOC103832662, LOC103867494, LOC103861606, LOC103872121, LOC103856580, LOC103865266,
LOC103847165, LOC103849967, LOC103832724, LOC103861937, LOC103851491, LOC103834527, LOC103847319, LOC103829439, LOC103851949, LOC103832354, LOC103858828, LOC103835103, LOC103850713, LOC103845592, LOC103840421, LOC103867359, LOC103853673, LOC103833693, LOC103859569, LOC103834938, LOC103875034, LOC103849868, LOC103852368, LOC103865269, LOC103836645,
LOC103874856, LOC103836931, LOC103849524, LOC103843359, LOC103837286, LOC103856037, LOC103851195, LOC103872987, LOC103856841, LOC103873759, LOC103832485, LOC103833850, LOC103831464, LOC103839669, LOC103833609, LOC103853697, LOC103836290, LOC103875285, MIR5713, LOC103861804, LOC103847743, LOC103862002, LOC103860349, LOC103837212, LOC103863816,
LOC103841555, LOC103871992, LOC103844915, TRNAE-CUC, LOC103853399, LOC103832408, LOC103832689, LOC103868219, LOC103832659, LOC103871601, LOC103864824, LOC103870857, LOC103855693, LOC103828320, LOC103869966, LOC103831505, LOC103865117, LOC103830274, LOC103866844, LOC103839466, LOC103859254, LOC103853123, LOC103831867, LOC103835970, LOC103868863,
LOC103841011, LOC103868940

Regulon: LOC103845112 targets
